131111.13 (emmamglass/Bacterial_Pathogens_GENRE_Database): Glutathione metabolism
Organism: Schaalia turicensis
5 reactions and 5 genes.
The model file names no subsystems; reactions are grouped by the subsystem or pathway that their identifiers have in BiGG, VMH, KEGG or MetaCyc, so a group may be only a fragment of its pathway.
Identifiers like soo:FBF35_06280 are KEGG genes, often of other species, which seem to stand in for this genome's matching genes.

reaction | equation | compartment | EC | gene rule | PMID
rxn31689_c: Cytosol Aminopeptidase | R-S-Cysteinylglycine + H2O <-> R-S-Alanine + Glycine | cytosol | 3.4.11.1, 3.4.11.2, 3.4.11.23 | soo:FBF35_06280 or soo:FBF35_05390 | -
rxn32991_c: L-cysteinylglycine dipeptidase | Cys-Gly + H2O <-> Glycine + L-Cysteine | cytosol | 3.4.11.1, 3.4.11.2, 3.4.11.23 | soo:FBF35_06280 or soo:FBF35_05390 | -
rxn27893_c: Gamma-Glutamylcysteine Synthetase | ATP + L-Glutamate + L-Cysteine -> gamma-Glutamylcysteine + ADP + Phosphate + H+ | cytosol | 6.3.2.2 | actc:CHIBA101_1063 | -
rxn33806_c: Isocitrate Dehydrogenase (Nadp+) | NADP + Isocitrate -> NADPH + CO2 + 2-Oxoglutarate | cytosol | 1.1.1.42 | cfl:Cfla_2528 | -
rxn12049_c: S-adenosylmethioninamine:cadaverine 3-aminopropyltransferase | Cadaverine + S-Adenosylmethioninamine <-> Aminopropylcadaverine + H+ + 5-Methylthioadenosine | cytosol | 2.5.1.16 | pig:EGT29_20385 | -

Genes: soo:FBF35_06280, soo:FBF35_05390, actc:CHIBA101_1063, cfl:Cfla_2528, pig:EGT29_20385